Glycolysis in Gardnerella vaginalis ATCC 14019

Genome GCF_000159155.2 (Actinomycetota); 9 of 18 orthologous groups present.

- Pgi, Glucose-6-phosphate isomerase (COG0166; EC 5.3.1.9): HMPREF0421_RS05880 (WP_009994356.1, 564 aa)
  alpha-D-glucose 6-phosphate = beta-D-fructose 6-phosphate
- RbsK, 6-phosphofructokinase, ribokinase family (COG0524; EC 2.7.1.11): HMPREF0421_RS01005 (WP_009994500.1, 354 aa), HMPREF0421_RS05535 (WP_004113479.1, 382 aa), HMPREF0421_RS05595 (WP_009994848.1, 340 aa), HMPREF0421_RS05730 (WP_004114510.1, 298 aa)
  beta-D-fructose 6-phosphate + ATP = beta-D-fructose 1,6-bisphosphate + ADP + H(+)
- Fba, Fructose bisphosphate aldolase, class II (COG0191; EC 4.1.2.13): HMPREF0421_RS00290 (WP_004114146.1, 350 aa)
  beta-D-fructose 1,6-bisphosphate = D-glyceraldehyde 3-phosphate + dihydroxyacetone phosphate
- TpiA, Triosephosphate isomerase (COG0149; EC 5.3.1.1): HMPREF0421_RS03750 (WP_004111753.1, 265 aa)
  D-glyceraldehyde 3-phosphate = dihydroxyacetone phosphate
- GapA, Glyceraldehyde-3-phosphate dehydrogenase (COG0057; EC 1.2.1.12): HMPREF0421_RS05630 (WP_004112995.1, 351 aa)
  D-glyceraldehyde 3-phosphate + phosphate + NAD(+) = (2R)-3-phospho-glyceroyl phosphate + NADH + H(+)
- Pgk, 3-phosphoglycerate kinase (COG0126; EC 2.7.2.3): HMPREF0421_RS03745 (WP_009994743.1, 401 aa)
  (2R)-3-phosphoglycerate + ATP = (2R)-3-phospho-glyceroyl phosphate + ADP
- GpmA, Phosphoglycerate mutase, BPG-dependent (COG0588; EC 5.4.2.11): HMPREF0421_RS02620 (WP_248898792.1, 247 aa)
  (2R)-2-phosphoglycerate = (2R)-3-phosphoglycerate
- Eno, Enolase (COG0148; EC 4.2.1.11): HMPREF0421_RS03505 (WP_004111823.1, 431 aa)
  (2R)-2-phosphoglycerate = phosphoenolpyruvate + H2O
- PykF, Pyruvate kinase (COG0469; EC 2.7.1.40): HMPREF0421_RS04760 (WP_004113139.1, 479 aa)
  pyruvate + ATP = phosphoenolpyruvate + ADP + H(+)
Not found in this genome: Glk (COG0837), Hxk (COG5026), OxdD (COG2140), PfkA (COG0205), Pfk2 (COG4809), Fba1 (COG3588), FbaB (COG1830), GpmI (COG0696), ApgM (COG3635)
